Pathway: Xylene degradation - Sphingobium xenophagum
KEGG pathway shyd00622
Organism: Sphingobium xenophagum (Prokaryotes > Bacteria > Alphaproteobacteria > Sphingobium)
Projected from a reference pathway through KEGG orthologs, so not all of it need apply to this organism.
Class: Metabolism > Xenobiotics biodegradation and metabolism

Catechol meta-cleavage, catechol => acetyl-CoA / 4-methylcatechol => propanoyl-CoA (module M00569, complete in this genome)
1) Catechol => 2-Hydroxymuconate semialdehyde. Catechol + Oxygen <=> 2-Hydroxymuconate semialdehyde (R00816, EC 1.13.11.2). Catalysed by catechol 2,3-dioxygenase: CJD35_06520.
2) 2-Hydroxymuconate semialdehyde => 2-Hydroxymuconate. 2-Hydroxymuconate semialdehyde + NAD+ + H2O <=> 2-Hydroxymuconate + NADH + H+ (R02762, EC 1.2.1.85). Catalysed by aminomuconate-semialdehyde/2-hydroxymuconate-6-semialdehyde dehydrogenase: CJD35_06485.
3) 2-Hydroxymuconate <=> gamma-Oxalocrotonate (R03966, EC 5.3.2.6). Catalysed by 4-oxalocrotonate tautomerase: CJD35_01260, CJD35_06505.
4) gamma-Oxalocrotonate => 2-Hydroxy-2,4-pentadienoate. gamma-Oxalocrotonate <=> 2-Hydroxy-2,4-pentadienoate + CO2 (R02602, EC 4.1.1.77). Catalysed by 2-oxo-3-hexenedioate decarboxylase: dmpH (CJD35_06495).
5) 2-Hydroxy-2,4-pentadienoate => 4-Hydroxy-2-oxopentanoate. 2-Hydroxy-2,4-pentadienoate + H2O <=> 4-Hydroxy-2-oxopentanoate (R02601, EC 4.2.1.80). Catalysed by 2-keto-4-pentenoate hydratase: CJD35_15015; 2-oxopent-4-enoate/cis-2-oxohex-4-enoate hydratase: CJD35_06490.
6) 4-Hydroxy-2-oxopentanoate => Pyruvate + Acetaldehyde. Acetaldehyde + Pyruvate <=> 4-Hydroxy-2-oxopentanoate (R00750, EC 4.1.3.39). Catalysed by 4-hydroxy-2-oxovalerate/4-hydroxy-2-oxohexanoate aldolase: dmpG (CJD35_06515).
7) Acetaldehyde <=> Acetyl-CoA. Acetaldehyde + CoA + NAD+ <=> Acetyl-CoA + NADH + H+ (R00228, EC 1.2.1.10). Catalysed by acetaldehyde/propanal dehydrogenase: CJD35_06510.
8) New starting compound: 4-Methylcatechol => 2-Hydroxy-5-methyl-cis,cis-muconic semialdehyde. 4-Methylcatechol + Oxygen <=> 2-Hydroxy-5-methyl-cis,cis-muconic semialdehyde (R05295, EC 1.13.11.2). Catalysed by catechol 2,3-dioxygenase: CJD35_06520.
9) 2-Hydroxy-5-methyl-cis,cis-muconic semialdehyde => 2-Hydroxy-5-methyl-cis,cis-muconate. 2-Hydroxy-5-methyl-cis,cis-muconic semialdehyde + NAD+ + H2O <=> 2-Hydroxy-5-methyl-cis,cis-muconate + NADH + H+ (R05353, EC 1.2.1.85). Catalysed by aminomuconate-semialdehyde/2-hydroxymuconate-6-semialdehyde dehydrogenase: CJD35_06485.
10) 2-Hydroxy-5-methyl-cis,cis-muconate <=> 2-Oxo-5-methyl-cis-muconate (R05389, EC 5.3.2.6). Catalysed by 4-oxalocrotonate tautomerase: CJD35_01260, CJD35_06505.
11) 2-Oxo-5-methyl-cis-muconate => 2-Hydroxy-cis-hex-2,4-dienoate. 2-Oxo-5-methyl-cis-muconate <=> 2-Hydroxy-cis-hex-2,4-dienoate + CO2 (R05374, EC 4.1.1.77). Catalysed by 2-oxo-3-hexenedioate decarboxylase: dmpH.
12) 2-Hydroxy-cis-hex-2,4-dienoate => 4-Hydroxy-2-oxohexanoic acid. 2-Hydroxy-cis-hex-2,4-dienoate + H2O <=> 4-Hydroxy-2-oxohexanoic acid (R05864, EC 4.2.1.132). Catalysed by 2-oxopent-4-enoate/cis-2-oxohex-4-enoate hydratase: CJD35_06490.
13) 4-Hydroxy-2-oxohexanoic acid => Pyruvate + Propanal. Propanal + Pyruvate <=> 4-Hydroxy-2-oxohexanoic acid (R05298, EC 4.1.3.43). Catalysed by 4-hydroxy-2-oxovalerate/4-hydroxy-2-oxohexanoate aldolase: dmpG.
14) Propanal <=> Propanoyl-CoA. Propanal + NAD+ + CoA <=> Propanoyl-CoA + NADH + H+ (R09097, EC 1.2.1.87). Catalysed by acetaldehyde/propanal dehydrogenase: CJD35_06510.

Further reactions
4-Methylbenzyl alcohol => p-Tolualdehyde. 4-Methylbenzyl alcohol + NAD+ <=> p-Tolualdehyde + NADH + H+ (R05282, EC 1.1.1.90). Catalysed by aryl-alcohol dehydrogenase: CJD35_17590.
2-Methylbenzyl alcohol => 2-Methylbenzaldehyde. 2-Methylbenzyl alcohol + NAD+ <=> 2-Methylbenzaldehyde + NADH + H+ (R05348, EC 1.1.1.90). Catalysed by aryl-alcohol dehydrogenase: CJD35_17590.
3-Methylbenzyl alcohol => 3-Methylbenzaldehyde. 3-Methylbenzyl alcohol + NAD+ <=> 3-Methylbenzaldehyde + NADH + H+ (R05347, EC 1.1.1.90). Catalysed by aryl-alcohol dehydrogenase: CJD35_17590.
2,3-Dihydroxytoluene => 2-Hydroxy-6-keto-2,4-heptadienoate. 2,3-Dihydroxytoluene + Oxygen <=> 2-Hydroxy-6-keto-2,4-heptadienoate (R04089, EC 1.13.11.2). Catalysed by catechol 2,3-dioxygenase: CJD35_06520.

Modules complete in this genome
Catechol meta-cleavage, catechol => acetyl-CoA / 4-methylcatechol => propanoyl-CoA (M00569)
